Organism: Durio zibethinus
Source: MapMan bin assignment (PLAZA 5.0)

Genes assigned to this bin (4):
Duzib211G0552, Duzib138G1233, Duzib052G0511, Duzib151G0362

MapMan bin: Chromatin organisation > post-translational histone modification > histone acetylation > NuA4 histone acetyltransferase complex > Piccolo module > component EAF6
Identifier: 12.3.1.1.1.2
Parent bin: Chromatin organisation > post-translational histone modification > histone acetylation > NuA4 histone acetyltransferase complex > Piccolo module
